Organism: [Pasteurella] mairii. Proteins placed by automatic annotation (unreviewed entries).

Sub-pathway: pyridoxine 5'-phosphate from D-erythrose 4-phosphate
Step 3 of 5: phosphoserine transaminase (EC 2.6.1.52). Genes: serC (NCTC10699_00519, A0A379B2S3)
  4-(phosphooxy)-L-threonine + 2-oxoglutarate = (R)-3-hydroxy-2-oxo-4-phosphooxybutanoate + L-glutamate [RHEA:16573]
  O-phospho-L-serine + 2-oxoglutarate = 3-phosphooxypyruvate + L-glutamate [RHEA:14329]

Pathway: pyridoxine 5'-phosphate biosynthesis (cofactor biosynthesis) in [Pasteurella] mairii.
